Reactions with no subsystem in Coriobacteriia bacterium CIM:MAG 1296 1 (metagenomic species pangenome msp_0942) (part 1 of 2)
Subsystem of Gut microbiome atlas model msp_0942, a genome-scale metabolic model of Coriobacteriia bacterium CIM:MAG 1296 1 (metagenomic species pangenome msp_0942). It holds 379 reactions.

1. Triphosphate phosphohydrolase (rxn00106), EC 3.6.1.25, 3.6.1.1
   Phosphate + PPi → H2O + Triphosphate  (cytosol)

2. ATP:polyphosphate phosphotransferase (rxn00104), EC 2.7.4.1
   ADP + H+ + Triphosphate → ATP + PPi  (cytosol)

3. adenylate kinase (Inorganic triphosphate) (rxn10052), EC 2.7.4.3
   AMP + H+ + Triphosphate ⇌ ADP + PPi  (cytosol)

4. Adenosine 3',5'-bisphosphate 3'(2')-phosphohydrolase (rxn00137), EC 3.1.3.7
   H2O + Adenosine 3-5-bisphosphate → Phosphate + AMP + H+  (cytosol)

5. S-Adenosyl-L-homocysteine aminohydrolase (rxn00142), EC 3.5.4.28
   NH3 + S-Inosyl-L-homocysteine → H2O + S-Adenosyl-homocysteine + H+  (cytosol)

6. S-adenosyl-L-methionine:arsenite As-methyltransferase (rxn04009), EC 2.1.1.137
   S-Adenosyl-L-methionine + Arsenite ⇌ S-Adenosyl-homocysteine + 2 H+ + Methylarsonate  (cytosol)

7. uroporphyrinogen methyltransferase (rxn09557), EC 2.1.1.107
   2 S-Adenosyl-L-methionine + UroporphyrinogenIII ⇌ 2 S-Adenosyl-homocysteine + 4 H+ + Sirohydrochlorin  (cytosol)

8. sirohydrochlorin ferrochelatase (rxn12221)
   Fe2+ + Sirohydrochlorin ⇌ 2 H+ + Siroheme  (cytosol)

9. Biomass_Bacteria
   54.613 H2O + 59.98 ATP + 0.001787 NAD + 4.5e-05 NADH + 0.000335 NADPH + 0.000112 NADP + 0.000168 CoA + 0.01128 NH3 + 0.000223 FAD + 0.000223 Pyridoxal phosphate + 0.000223 S-Adenosyl-L-methionine + 0.000279 Acetyl-CoA + 0.2557 L-Glutamate + 0.000223 Heme + 0.003008 Mn2+ + 0.5953 Glycine + 0.003008 Zn2+ + 0.4991 L-Alanine + 0.2091 GTP + 0.3334 L-Lysine + 0.2342 L-Aspartate + 0.000223 GSH + 0.00376 Sulfate + 0.2874 L-Arginine + 0.1298 CTP + 0.2557 L-Glutamine + 0.2097 L-Serine + 0.000223 TPP + 0.003008 Cu2+ + 0.1493 L-Methionine + 0.1401 UTP + 0.004512 Ca2+ + 0.05523 L-Tryptophan + 0.18 L-Phenylalanine + 0.134 L-Tyrosine + 3.1e-05 Malonyl-CoA + 9.8e-05 Succinyl-CoA + 0.08899 L-Cysteine + 0.000223 Tetrahydrofolate + 0.004512 Cl- + 0.4378 L-Leucine + 0.02481 dATP + 0.03327 Putrescine + 0.0921 L-Histidine + 0.000223 5-10-Methylenetetrahydrofolate + 0.2148 L-Proline + 0.2342 L-Asparagine + 0.003008 Co2+ + 0.4119 L-Valine + 0.2465 L-Threonine + 0.000223 10-Formyltetrahydrofolate + 0.000223 Chorismate + 0.000223 Riboflavin + 0.02561 dGTP + 0.007519 Mg + 0.006744 Spermidine + 0.2823 L-Isoleucine + 0.000223 5-Methyltetrahydrofolate + 0.02561 dCTP + 0.02481 TTP + 0.000223 Siroheme + 5.5e-05 Bactoprenyl diphosphate + 0.006767 Fe2+ + 0.006767 fe3 + 0.001345 two linked disacharide tripeptide murein units (uncrosslinked, middle of chain) + 0.000605 two disacharide linked murein units, tripeptide crosslinked tetrapeptide (A2pm->D-ala) (middle of chain) + 0.005381 two linked disacharide tetrapeptide murein units (uncrosslinked, middle of chain) + 0.005448 two disacharide linked murein units, tetrapeptide corsslinked tetrapeptide (A2pm->D-ala) (middle of chain) + 0.000673 three disacharide linked murein units (tetrapeptide crosslinked tetrapeptide (A2pm->D-ala) & tetrapeptide corsslinked tetrapeptide (A2pm->D-ala)) (middle of chain) → 59.81 ADP + 58.8062 Phosphate + 0.7498 PPi + 59.81 H+ + Biomass  (cytosol)

10. Acetamide amidohydrolase (rxn00231), EC 3.5.1.4
   H2O + Acetamide → NH3 + Acetate  (cytosol)

11. Acetyl-CoA:citrate CoA-transferase (rxn00972), EC 2.8.3.10
   Acetyl-CoA + Citrate ⇌ Acetate + (3S)-Citryl-CoA  (cytosol)

12. ATP:D-fructose 6-phosphotransferase (rxn00547), EC 2.7.1.1, 2.7.1.4
   ATP + D-Fructose → ADP + D-fructose-6-phosphate  (cytosol)

13. Pyrophosphate:D-fructose-6-phosphate 1-phosphotransferase (rxn00551), EC 2.7.1.90
   PPi + D-fructose-6-phosphate → Phosphate + H+ + D-fructose-1,6-bisphosphate  (cytosol)

14. CTP:D-fructose-6-phosphate 1-phosphotransferase (rxn00554), EC 2.7.1.11
   CTP + D-fructose-6-phosphate → CDP + D-fructose-1,6-bisphosphate  (cytosol)

15. UTP:D-fructose-6-phosphate 1-phosphotransferase (rxn00556), EC 2.7.1.11
   UTP + D-fructose-6-phosphate → UDP + D-fructose-1,6-bisphosphate  (cytosol)

16. ITP:D-fructose-6-phosphate 1-phosphotransferase (rxn00557), EC 2.7.1.11
   ITP + D-fructose-6-phosphate → IDP + D-fructose-1,6-bisphosphate  (cytosol)

17. adentylate kinase (ITP) (rxn08067), EC 2.7.4.3
   AMP + ITP ⇌ ADP + IDP  (cytosol)

18. D-Glucose-6-phosphate ketol-isomerase (rxn00558), EC 5.3.1.9
   D-glucose-6-phosphate ⇌ D-fructose-6-phosphate  (cytosol)

19. D-Mannose-6-phosphate ketol-isomerase (rxn00559), EC 5.3.1.8
   D-mannose-6-phosphate ⇌ D-fructose-6-phosphate  (cytosol)

20. Glycerophosphodiester glycerophosphohydrolase (rxn00622), EC 3.1.4.46
   H2O + Glycerophosphodiester → Alcohol + Glycerol-3-phosphate  (cytosol)

21. G3POA_BS (rxn05269), EC 2.3.1.15
   Glycerol-3-phosphate + 0.1 Palmitoyl-CoA + 0.03 strcoa + 0.03 Myristoyl-CoA + 0.07 fa11coa + 0.17 fa12coa + 0.01 fa1coa + 0.2 fa3coa + 0.34 fa4coa + 0.05 fa6coa ⇌ CoA + 0.01 1ag3p_BS  (cytosol)

22. glycerol-3-phosphate O-acyltransferase (rxn10410), EC 2.3.1.15
   Glycerol-3-phosphate + 0.1 Palmitoyl-CoA + 0.03 strcoa + 0.03 Myristoyl-CoA + 0.07 Iso-C17:0 CoA + 0.17 Anteiso-C17:0 CoA + 0.01 Iso-C14:0 CoA + 0.2 Iso-C15:0 CoA + 0.34 Anteiso-C15:0 CoA + 0.05 Iso-C16:0 CoA ⇌ CoA + 0.01 1ag3p_BS  (cytosol)

23. glycerol-3-phosphate acyltransferase (C12:0) (rxn08546), EC 2.3.1.15
   Glycerol-3-phosphate + Dodecanoyl-ACP → ACP + 1-dodecanoyl-sn-glycerol 3-phosphate  (cytosol)

24. tetradecanoyl-ACP:[acyl-carrier-protein] transferase (rxn05457), EC 2.3.1.1
   CoA + Myristoyl-ACP ⇌ Myristoyl-CoA + ACP  (cytosol)

25. myristoyl-glycerol-3-phosphate O-acyltransferase (rxn10203), EC 2.3.1.15
   Glycerol-3-phosphate + Myristoyl-CoA → CoA + 1-tetradecanoyl-sn-glycerol 3-phosphate  (cytosol)

26. 1-tetradecanoyl-sn-glycerol 3-phosphate O-acyltransferase (n-C14:0) (rxn08084), EC 2.3.1.51
   Myristoyl-ACP + 1-tetradecanoyl-sn-glycerol 3-phosphate → ACP + 1,2-ditetradecanoyl-sn-glycerol 3-phosphate  (cytosol)

27. 1-tetradec-7-enoyl-sn-glycerol 3-phosphate O-acyltransferase (n-C14:1) (rxn08085), EC 2.3.1.51
   Tetradecenoyl-ACP + 1-tetradec-7-enoyl-sn-glycerol 3-phosphate ⇌ ACP + 1,2-ditetradec-7-enoyl-sn-glycerol 3-phosphate  (cytosol)

28. 1-octadec-7-enoyl-sn-glycerol 3-phosphate O-acyltransferase (n-C18:1) (rxn08089), EC 2.3.1.51
   Octadecenoyl-ACP + 1-octadec-11-enoyl-sn-glycerol 3-phosphate ⇌ ACP + 1,2-dioctadec-11-enoyl-sn-glycerol 3-phosphate  (cytosol)

29. glycerol-3-phosphate acyltransferase (C14:1) (rxn08548), EC 2.3.1.15
   Glycerol-3-phosphate + Tetradecenoyl-ACP ⇌ ACP + 1-tetradec-7-enoyl-sn-glycerol 3-phosphate  (cytosol)

30. glycerol-3-phosphate acyltransferase (C18:1) (rxn08552), EC 2.3.1.15
   Glycerol-3-phosphate + Octadecenoyl-ACP ⇌ ACP + 1-octadec-11-enoyl-sn-glycerol 3-phosphate  (cytosol)

31. Lysophospholipase L1 (2-acylglycerophosphotidate, n-C18:1) (periplasm) (rxn08802), EC 3.1.1.5
   H2O + 1-octadec-11-enoyl-sn-glycerol 3-phosphate → H+ + Glycerol-3-phosphate + octadecenoate  (cytosol)

32. glycerol-3-phosphate acyltransferase (C14:0) (rxn08547), EC 2.3.1.15
   Glycerol-3-phosphate + Myristoyl-ACP → ACP + 1-tetradecanoyl-sn-glycerol 3-phosphate  (cytosol)

33. Lysophospholipase L1 (2-acylglycerophosphotidate, n-C14:0) (periplasm) (rxn08797), EC 3.1.1.5
   H2O + 1-tetradecanoyl-sn-glycerol 3-phosphate → H+ + Glycerol-3-phosphate + Myristic acid  (cytosol)

34. glycerol-3-phosphate acyltransferase (C16:0) (rxn08549), EC 2.3.1.15
   Glycerol-3-phosphate + Palmitoyl-ACP → ACP + 1-hexadecanoyl-sn-glycerol 3-phosphate  (cytosol)

35. 1-hexadecanoyl-sn-glycerol 3-phosphate O-acyltransferase (n-C16:0) (rxn08086), EC 2.3.1.51
   Palmitoyl-ACP + 1-hexadecanoyl-sn-glycerol 3-phosphate → ACP + 1,2-dihexadecanoyl-sn-glycerol 3-phosphate  (cytosol)

36. CDP-diacylglycerol synthetase (n-C16:0) (rxn08309), EC 2.7.7.41
   CTP + 1,2-dihexadecanoyl-sn-glycerol 3-phosphate ⇌ PPi + CDP-1,2-dihexadecanoylglycerol  (cytosol)

37. Phosphatidylglycerol synthase (n-C16:0) (rxn09111), EC 2.7.8.5
   Glycerol-3-phosphate + CDP-1,2-dihexadecanoylglycerol → CMP + Phosphatidylglycerophosphate dihexadecanoyl  (cytosol)

38. phosphatidylglycerol phosphate phosphatase (n-C16:0) (rxn09104), EC 3.1.3.27
   H2O + Phosphatidylglycerophosphate dihexadecanoyl → Phosphate + H+ + Phosphatidylglycerol dihexadecanoyl  (cytosol)

39. Phosphatidate phosphatase (n-C16:0) (rxn09065), EC 3.1.3.4
   H2O + 1,2-dihexadecanoyl-sn-glycerol 3-phosphate → Phosphate + H+ + 1,2-Diacyl-sn-glycerol dihexadecanoyl  (cytosol)

40. diacylglycerol kinase (n-C16:0) (rxn08297), EC 2.7.1.107
   ATP + 1,2-Diacyl-sn-glycerol dihexadecanoyl → ADP + 1,2-dihexadecanoyl-sn-glycerol 3-phosphate  (cytosol)

41. Lysophospholipase L1 (2-acylglycerophosphotidate, n-C16:0) (periplasm) (rxn08799), EC 3.1.1.5
   H2O + 1-hexadecanoyl-sn-glycerol 3-phosphate → H+ + Glycerol-3-phosphate + Palmitate  (cytosol)

42. glycerol-3-phosphate acyltransferase (C16:1) (rxn08550), EC 2.3.1.15
   Glycerol-3-phosphate + Hexadecenoyl-ACP → ACP + 1-hexadec-9-enoyl-sn-glycerol 3-phosphate  (cytosol)

43. 1-hexadec-7-enoyl-sn-glycerol 3-phosphate O-acyltransferase (n-C16:1) (rxn08087), EC 2.3.1.51
   Hexadecenoyl-ACP + 1-hexadec-9-enoyl-sn-glycerol 3-phosphate → ACP + 1,2-dihexadec-9-enoyl-sn-glycerol 3-phosphate  (cytosol)

44. CDP-diacylglycerol synthetase (n-C16:1) (rxn08310), EC 2.7.7.41
   CTP + 1,2-dihexadec-9-enoyl-sn-glycerol 3-phosphate ⇌ PPi + CDP-1,2-dihexadec-9-enoylglycerol  (cytosol)

45. Phosphatidylglycerol synthase (n-C16:1) (rxn09112), EC 2.7.8.5
   Glycerol-3-phosphate + CDP-1,2-dihexadec-9-enoylglycerol ⇌ CMP + Phosphatidylglycerophosphate dihexadec-9-enoyl  (cytosol)

46. phosphatidylglycerol phosphate phosphatase (n-C16:1) (rxn09105), EC 3.1.3.27
   H2O + Phosphatidylglycerophosphate dihexadec-9-enoyl → Phosphate + H+ + Phosphatidylglycerol dihexadec-9-enoyl  (cytosol)

47. Phosphatidate phosphatase (n-C16:1) (rxn09066), EC 3.1.3.4
   H2O + 1,2-dihexadec-9-enoyl-sn-glycerol 3-phosphate → Phosphate + H+ + 1,2-Diacyl-sn-glycerol dihexadec-9-enoyl  (cytosol)

48. diacylglycerol kinase (n-C16:1) (rxn08298), EC 2.7.1.107
   ATP + 1,2-Diacyl-sn-glycerol dihexadec-9-enoyl → ADP + 1,2-dihexadec-9-enoyl-sn-glycerol 3-phosphate  (cytosol)

49. Lysophospholipase L1 (2-acylglycerophosphotidate, n-C16:1) (periplasm) (rxn08800), EC 3.1.1.5
   H2O + 1-hexadec-9-enoyl-sn-glycerol 3-phosphate → H+ + Glycerol-3-phosphate + hexadecenoate  (cytosol)

50. glycerol-3-phosphate acyltransferase (C18:0) (rxn08551), EC 2.3.1.15
   Glycerol-3-phosphate + Octadecanoyl-ACP → ACP + 1-octadecanoyl-sn-glycerol 3-phosphate  (cytosol)

51. 1-octadecanoyl-sn-glycerol 3-phosphate O-acyltransferase (n-C18:0) (rxn08088), EC 2.3.1.51
   Octadecanoyl-ACP + 1-octadecanoyl-sn-glycerol 3-phosphate → ACP + 1,2-dioctadecanoyl-sn-glycerol 3-phosphate  (cytosol)

52. CDP-diacylglycerol synthetase (n-C18:0) (rxn08311), EC 2.7.7.41
   CTP + 1,2-dioctadecanoyl-sn-glycerol 3-phosphate ⇌ PPi + CDP-1,2-dioctadecanoylglycerol  (cytosol)

53. Phosphatidylglycerol synthase (n-C18:0) (rxn09113), EC 2.7.8.5
   Glycerol-3-phosphate + CDP-1,2-dioctadecanoylglycerol ⇌ CMP + Phosphatidylglycerophosphate dioctadecanoyl  (cytosol)

54. phosphatidylglycerol phosphate phosphatase (n-C18:0) (rxn09106), EC 3.1.3.27
   H2O + Phosphatidylglycerophosphate dioctadecanoyl → Phosphate + H+ + Phosphatidylglycerol dioctadecanoyl  (cytosol)

55. Phosphatidate phosphatase (n-C18:0) (rxn09067), EC 3.1.3.4
   H2O + 1,2-dioctadecanoyl-sn-glycerol 3-phosphate → Phosphate + H+ + 1,2-Diacyl-sn-glycerol dioctadecanoyl  (cytosol)

56. diacylglycerol kinase (n-C18:0) (rxn08299), EC 2.7.1.107
   ATP + 1,2-Diacyl-sn-glycerol dioctadecanoyl → ADP + 1,2-dioctadecanoyl-sn-glycerol 3-phosphate  (cytosol)

57. Lysophospholipase L1 (2-acylglycerophosphotidate, n-C18:0) (periplasm) (rxn08801), EC 3.1.1.5
   H2O + 1-octadecanoyl-sn-glycerol 3-phosphate → H+ + Glycerol-3-phosphate + ocdca  (cytosol)

58. Phosphatidylglycerol synthase (n-C12:0) (rxn09108), EC 2.7.8.5
   Glycerol-3-phosphate + CDP-1,2-didodecanoylglycerol ⇌ CMP + Phosphatidylglycerophosphate didodecanoyl  (cytosol)

59. phosphatidylglycerol phosphate phosphatase (n-C14:0) (rxn09101), EC 3.1.3.27
   H2O + Phosphatidylglycerophosphate didodecanoyl → Phosphate + H+ + Phosphatidylglycerol didodecanoyl  (cytosol)

60. Phosphatidylglycerol synthase (n-C14:0) (rxn09109), EC 2.7.8.5
   Glycerol-3-phosphate + CDP-1,2-ditetradecanoylglycerol ⇌ CMP + Phosphatidylglycerophosphate ditetradecanoyl  (cytosol)

61. phosphatidylglycerol phosphate phosphatase (n-C14:0) (rxn09102), EC 3.1.3.27
   H2O + Phosphatidylglycerophosphate ditetradecanoyl → Phosphate + H+ + Phosphatidylglycerol ditetradecanoyl  (cytosol)

62. Phosphatidylglycerol synthase (n-C14:1) (rxn09110), EC 2.7.8.5
   Glycerol-3-phosphate + CDP-1,2-ditetradec-7-enoylglycerol ⇌ CMP + Phosphatidylglycerophosphate ditetradec-7-enoyl  (cytosol)

63. phosphatidylglycerol phosphate phosphatase (n-C14:1) (rxn09103), EC 3.1.3.27
   H2O + Phosphatidylglycerophosphate ditetradec-7-enoyl → Phosphate + H+ + Phosphatidylglycerol ditetradec-7-enoyl  (cytosol)

64. Phosphatidylglycerol synthase (n-C18:1) (rxn09114), EC 2.7.8.5
   Glycerol-3-phosphate + CDP-1,2-dioctadec-11-enoylglycerol ⇌ CMP + Phosphatidylglycerophosphate dioctadec-11-enoyl  (cytosol)

65. phosphatidylglycerol phosphate phosphatase (n-C18:1) (rxn09107), EC 3.1.3.27
   H2O + Phosphatidylglycerophosphate dioctadec-11-enoyl → Phosphate + H+ + Phosphatidylglycerol dioctadec-11-enoyl  (cytosol)

66. palmitoyl-glycerol-3-phosphate O-acyltransferase (rxn10202), EC 2.3.1.15
   Glycerol-3-phosphate + Palmitoyl-CoA → CoA + 1-hexadecanoyl-sn-glycerol 3-phosphate  (cytosol)

67. palmitoyl-1-acylglycerol-3-phosphate O-acyltransferase (rxn10211), EC 2.3.1.51
   Palmitoyl-CoA + 1-hexadecanoyl-sn-glycerol 3-phosphate → CoA + 1,2-dihexadecanoyl-sn-glycerol 3-phosphate  (cytosol)

68. isoheptadecanoyl-glycerol-3-phosphate O-acyltransferase (rxn10205), EC 2.3.1.15
   Glycerol-3-phosphate + fa11coa → CoA + 1-isoheptadecanoyl-sn-glycerol 3-phosphate  (cytosol)

69. isoheptadecanoyl-1-acylglycerol-3-phosphate O-acyltransferase (rxn10214), EC 2.3.1.51
   fa11coa + 1-isoheptadecanoyl-sn-glycerol 3-phosphate → CoA + 1,2-diisoheptadecanoyl-sn-glycerol 3-phosphate  (cytosol)

70. isoheptadecanoyl-phosphatidate cytidylyltransferase (rxn10220), EC 2.7.7.41
   CTP + 1,2-diisoheptadecanoyl-sn-glycerol 3-phosphate ⇌ PPi + CDP-1,2-diisoheptadecanoylglycerol  (cytosol)

71. isoheptadecanoyl-CDPdiacylglycerol:sn-glycerol-3-phosphate 3-phosphatidyltransferase (rxn10259), EC 2.7.8.5
   Glycerol-3-phosphate + CDP-1,2-diisoheptadecanoylglycerol → CMP + Diisoheptadecanoylphosphatidylglycerophosphate  (cytosol)

72. isoheptadecanoyl-Phosphatidylglycerophosphate phosphohydrolase (rxn10265), EC 3.1.3.27
   H2O + Diisoheptadecanoylphosphatidylglycerophosphate → Phosphate + H+ + Diisoheptadecanoylphosphatidylglycerol  (cytosol)

73. isoheptadecanoyl-phosphatidic acid phosphatase (rxn10238), EC 3.1.3.4
   H2O + 1,2-diisoheptadecanoyl-sn-glycerol 3-phosphate → Phosphate + H+ + 1,2-Diisoheptadecanoyl-sn-glycerol  (cytosol)

74. isoheptadecanoyl-Diacylglycerol kinase (rxn10253), EC 2.7.1.107
   ATP + 1,2-Diisoheptadecanoyl-sn-glycerol → ADP + 1,2-diisoheptadecanoyl-sn-glycerol 3-phosphate  (cytosol)

75. anteisoheptadecanoyl-glycerol-3-phosphate O-acyltransferase (rxn10206), EC 2.3.1.15
   Glycerol-3-phosphate + fa12coa → CoA + 1-anteisoheptadecanoyl-sn-glycerol 3-phosphate  (cytosol)

76. anteisoheptadecanoyl-1-acylglycerol-3-phosphate O-acyltransferase (rxn10215), EC 2.3.1.51
   fa12coa + 1-anteisoheptadecanoyl-sn-glycerol 3-phosphate → CoA + 1,2-dianteisoheptadecanoyl-sn-glycerol 3-phosphate  (cytosol)

77. anteisoheptadecanoyl-phosphatidate cytidylyltransferase (rxn10221), EC 2.7.7.41
   CTP + 1,2-dianteisoheptadecanoyl-sn-glycerol 3-phosphate ⇌ PPi + CDP-1,2-dianteisoheptadecanoylglycerol  (cytosol)

78. anteisoheptadecanoyl-CDPdiacylglycerol:sn-glycerol-3-phosphate 3-phosphatidyltransferase (rxn10260), EC 2.7.8.5
   Glycerol-3-phosphate + CDP-1,2-dianteisoheptadecanoylglycerol → CMP + Dianteisoheptadecanoylphosphatidylglycerophosphate  (cytosol)

79. anteisoheptadecanoyl-Phosphatidylglycerophosphate phosphohydrolase (rxn10266), EC 3.1.3.27
   H2O + Dianteisoheptadecanoylphosphatidylglycerophosphate → Phosphate + H+ + Dianteisoheptadecanoylphosphatidylglycerol  (cytosol)

80. anteisoheptadecanoyl-phosphatidic acid phosphatase (rxn10239), EC 3.1.3.4
   H2O + 1,2-dianteisoheptadecanoyl-sn-glycerol 3-phosphate → Phosphate + H+ + 1,2-Dianteisoheptadecanoyl-sn-glycerol  (cytosol)

81. anteisoheptadecanoyl-Diacylglycerol kinase (rxn10254), EC 2.7.1.107
   ATP + 1,2-Dianteisoheptadecanoyl-sn-glycerol → ADP + 1,2-dianteisoheptadecanoyl-sn-glycerol 3-phosphate  (cytosol)

82. isotetradecanoyl-glycerol-3-phosphate O-acyltransferase (rxn10207), EC 2.3.1.15
   Glycerol-3-phosphate + fa1coa → CoA + 1-isotetradecanoyl-sn-glycerol 3-phosphate  (cytosol)

83. isotetradecanoyl-1-acylglycerol-3-phosphate O-acyltransferase (rxn10216), EC 2.3.1.51
   fa1coa + 1-isotetradecanoyl-sn-glycerol 3-phosphate → CoA + 1,2-diisotetradecanoyl-sn-glycerol 3-phosphate  (cytosol)

84. isotetradecanoyl-phosphatidate cytidylyltransferase (rxn10222), EC 2.7.7.41
   CTP + 1,2-diisotetradecanoyl-sn-glycerol 3-phosphate ⇌ PPi + CDP-1,2-diisotetradecanoylglycerol  (cytosol)

85. isotetradecanoyl-CDPdiacylglycerol:sn-glycerol-3-phosphate 3-phosphatidyltransferase (rxn10261), EC 2.7.8.5
   Glycerol-3-phosphate + CDP-1,2-diisotetradecanoylglycerol → CMP + Diisotetradecanoylphosphatidylglycerophosphate  (cytosol)

86. isotetradecanoyl-Phosphatidylglycerophosphate phosphohydrolase (rxn10267), EC 3.1.3.27
   H2O + Diisotetradecanoylphosphatidylglycerophosphate → Phosphate + H+ + Diisotetradecanoylphosphatidylglycerol  (cytosol)

87. isotetradecanoyl-phosphatidic acid phosphatase (rxn10240), EC 3.1.3.4
   H2O + 1,2-diisotetradecanoyl-sn-glycerol 3-phosphate → Phosphate + H+ + 1,2-Diisotetradecanoyl-sn-glycerol  (cytosol)

88. isotetradecanoyl-Diacylglycerol kinase (rxn10255), EC 2.7.1.107
   ATP + 1,2-Diisotetradecanoyl-sn-glycerol → ADP + 1,2-diisotetradecanoyl-sn-glycerol 3-phosphate  (cytosol)

89. isopentadecanoyl-glycerol-3-phosphate O-acyltransferase (rxn10208), EC 2.3.1.15
   Glycerol-3-phosphate + fa3coa → CoA + 1-isopentadecanoyl-sn-glycerol 3-phosphate  (cytosol)

90. isopentadecanoyl-1-acylglycerol-3-phosphate O-acyltransferase (rxn10217), EC 2.3.1.51
   fa3coa + 1-isopentadecanoyl-sn-glycerol 3-phosphate → CoA + 1,2-diisopentadecanoyl-sn-glycerol 3-phosphate  (cytosol)

91. isopentadecanoyl-phosphatidate cytidylyltransferase (rxn10223), EC 2.7.7.41
   CTP + 1,2-diisopentadecanoyl-sn-glycerol 3-phosphate ⇌ PPi + CDP-1,2-diisopentadecanoylglycerol  (cytosol)

92. isopentadecanoyl-CDPdiacylglycerol:sn-glycerol-3-phosphate 3-phosphatidyltransferase (rxn10262), EC 2.7.8.5
   Glycerol-3-phosphate + CDP-1,2-diisopentadecanoylglycerol → CMP + Diisopentadecanoylphosphatidylglycerophosphate  (cytosol)

93. isopentadecanoyl-Phosphatidylglycerophosphate phosphohydrolase (rxn10268), EC 3.1.3.27
   H2O + Diisopentadecanoylphosphatidylglycerophosphate → Phosphate + H+ + Diisopentadecanoylphosphatidylglycerol  (cytosol)

94. isopentadecanoyl-phosphatidic acid phosphatase (rxn10241), EC 3.1.3.4
   H2O + 1,2-diisopentadecanoyl-sn-glycerol 3-phosphate → Phosphate + H+ + 1,2-Diisopentadecanoyl-sn-glycerol  (cytosol)

95. isopentadecanoyl-Diacylglycerol kinase (rxn10256), EC 2.7.1.107
   ATP + 1,2-Diisopentadecanoyl-sn-glycerol → ADP + 1,2-diisopentadecanoyl-sn-glycerol 3-phosphate  (cytosol)

96. anteisopentadecanoyl-glycerol-3-phosphate O-acyltransferase (rxn10209), EC 2.3.1.15
   Glycerol-3-phosphate + fa4coa → CoA + 1-anteisopentadecanoyl-sn-glycerol 3-phosphate  (cytosol)

97. anteisopentadecanoyl-1-acylglycerol-3-phosphate O-acyltransferase (rxn10218), EC 2.3.1.51
   fa4coa + 1-anteisopentadecanoyl-sn-glycerol 3-phosphate → CoA + 1,2-dianteisopentadecanoyl-sn-glycerol 3-phosphate  (cytosol)

98. anteisopentadecanoyl-phosphatidate cytidylyltransferase (rxn10224), EC 2.7.7.41
   CTP + 1,2-dianteisopentadecanoyl-sn-glycerol 3-phosphate ⇌ PPi + CDP-1,2-dianteisopentadecanoylglycerol  (cytosol)

99. anteisopentadecanoyl-CDPdiacylglycerol:sn-glycerol-3-phosphate 3-phosphatidyltransferase (rxn10263), EC 2.7.8.5
   Glycerol-3-phosphate + CDP-1,2-dianteisopentadecanoylglycerol → CMP + Dianteisopentadecanoylphosphatidylglycerophosphate  (cytosol)

100. anteisopentadecanoyl-Phosphatidylglycerophosphate phosphohydrolase (rxn10269), EC 3.1.3.27
   H2O + Dianteisopentadecanoylphosphatidylglycerophosphate → Phosphate + H+ + Dianteisopentadecanoylphosphatidylglycerol  (cytosol)

101. anteisopentadecanoyl-phosphatidic acid phosphatase (rxn10242), EC 3.1.3.4
   H2O + 1,2-dianteisopentadecanoyl-sn-glycerol 3-phosphate → Phosphate + H+ + 1,2-Dianteisopentadecanoyl-sn-glycerol  (cytosol)

102. anteisopentadecanoyl-Diacylglycerol kinase (rxn10257), EC 2.7.1.107
   ATP + 1,2-Dianteisopentadecanoyl-sn-glycerol → ADP + 1,2-dianteisopentadecanoyl-sn-glycerol 3-phosphate  (cytosol)

103. isohexadecanoyl-glycerol-3-phosphate O-acyltransferase (rxn10210), EC 2.3.1.15
   Glycerol-3-phosphate + fa6coa → CoA + 1-isohexadecanoyl-sn-glycerol 3-phosphate  (cytosol)

104. isohexadecanoyl-1-acylglycerol-3-phosphate O-acyltransferase (rxn10219), EC 2.3.1.51
   fa6coa + 1-isohexadecanoyl-sn-glycerol 3-phosphate → CoA + 1,2-diisohexadecanoyl-sn-glycerol 3-phosphate  (cytosol)

105. isohexadecanoyl-phosphatidate cytidylyltransferase (rxn10225), EC 2.7.7.41
   CTP + 1,2-diisohexadecanoyl-sn-glycerol 3-phosphate ⇌ PPi + CDP-1,2-diisohexadecanoylglycerol  (cytosol)

106. isohexadecanoyl-CDPdiacylglycerol:sn-glycerol-3-phosphate 3-phosphatidyltransferase (rxn10264), EC 2.7.8.5
   Glycerol-3-phosphate + CDP-1,2-diisohexadecanoylglycerol → CMP + Diisohexadecanoylphosphatidylglycerophosphate  (cytosol)

107. isohexadecanoyl-Phosphatidylglycerophosphate phosphohydrolase (rxn10270), EC 3.1.3.27
   H2O + Diisohexadecanoylphosphatidylglycerophosphate → Phosphate + H+ + Diisohexadecanoylphosphatidylglycerol  (cytosol)

108. isohexadecanoyl-phosphatidic acid phosphatase (rxn10243), EC 3.1.3.4
   H2O + 1,2-diisohexadecanoyl-sn-glycerol 3-phosphate → Phosphate + H+ + 1,2-Diisohexadecanoyl-sn-glycerol  (cytosol)

109. isohexadecanoyl-Diacylglycerol kinase (rxn10258), EC 2.7.1.107
   ATP + 1,2-Diisohexadecanoyl-sn-glycerol → ADP + 1,2-diisohexadecanoyl-sn-glycerol 3-phosphate  (cytosol)

110. stearoyl-1-acylglycerol-3-phosphate O-acyltransferase (rxn10213), EC 2.3.1.51
   strcoa + 1-octadecanoyl-sn-glycerol 3-phosphate → CoA + 1,2-dioctadecanoyl-sn-glycerol 3-phosphate  (cytosol)

111. myristoyl-1-acylglycerol-3-phosphate O-acyltransferase (rxn10212), EC 2.3.1.51
   Myristoyl-CoA + 1-tetradecanoyl-sn-glycerol 3-phosphate → CoA + 1,2-ditetradecanoyl-sn-glycerol 3-phosphate  (cytosol)

112. CDP-diacylglycerol synthetase (n-C14:0) (rxn08307), EC 2.7.7.41
   CTP + 1,2-ditetradecanoyl-sn-glycerol 3-phosphate ⇌ PPi + CDP-1,2-ditetradecanoylglycerol  (cytosol)

113. Phosphatidate phosphatase (n-C14:0) (rxn09063), EC 3.1.3.4
   H2O + 1,2-ditetradecanoyl-sn-glycerol 3-phosphate → Phosphate + H+ + 1,2-Diacyl-sn-glycerol ditetradecanoyl  (cytosol)

114. diacylglycerol kinase (n-C14:0) (rxn08295), EC 2.7.1.107
   ATP + 1,2-Diacyl-sn-glycerol ditetradecanoyl → ADP + 1,2-ditetradecanoyl-sn-glycerol 3-phosphate  (cytosol)

115. Lysophospholipase L1 (2-acylglycerophosphotidate, n-C14:1) (periplasm) (rxn08798), EC 3.1.1.5
   H2O + 1-tetradec-7-enoyl-sn-glycerol 3-phosphate → H+ + Glycerol-3-phosphate + tetradecenoate  (cytosol)

116. CDP-diacylglycerol synthetase (n-C18:1) (rxn08312), EC 2.7.7.41
   CTP + 1,2-dioctadec-11-enoyl-sn-glycerol 3-phosphate ⇌ PPi + CDP-1,2-dioctadec-11-enoylglycerol  (cytosol)

117. Phosphatidate phosphatase (n-C18:1) (rxn09068), EC 3.1.3.4
   H2O + 1,2-dioctadec-11-enoyl-sn-glycerol 3-phosphate → Phosphate + H+ + 1,2-Diacyl-sn-glycerol dioctadec-11-enoyl  (cytosol)

118. diacylglycerol kinase (n-C18:1) (rxn08300), EC 2.7.1.107
   ATP + 1,2-Diacyl-sn-glycerol dioctadec-11-enoyl → ADP + 1,2-dioctadec-11-enoyl-sn-glycerol 3-phosphate  (cytosol)

119. CDP-diacylglycerol synthetase (n-C14:1) (rxn08308), EC 2.7.7.41
   CTP + 1,2-ditetradec-7-enoyl-sn-glycerol 3-phosphate ⇌ PPi + CDP-1,2-ditetradec-7-enoylglycerol  (cytosol)

120. Phosphatidate phosphatase (n-C14:1) (rxn09064), EC 3.1.3.4
   H2O + 1,2-ditetradec-7-enoyl-sn-glycerol 3-phosphate → Phosphate + H+ + 1,2-Diacyl-sn-glycerol ditetradec-7-enoyl  (cytosol)

121. diacylglycerol kinase (n-C14:1) (rxn08296), EC 2.7.1.107
   ATP + 1,2-Diacyl-sn-glycerol ditetradec-7-enoyl → ADP + 1,2-ditetradec-7-enoyl-sn-glycerol 3-phosphate  (cytosol)

122. 1-tetradecanoyl-sn-glycerol 3-phosphate O-acyltransferase (n-C12:0) (rxn08083), EC 2.3.1.51
   Dodecanoyl-ACP + 1-dodecanoyl-sn-glycerol 3-phosphate → ACP + 1,2-didodecanoyl-sn-glycerol 3-phosphate  (cytosol)

123. CDP-diacylglycerol synthetase (n-C12:0) (rxn08306), EC 2.7.7.41
   CTP + 1,2-didodecanoyl-sn-glycerol 3-phosphate ⇌ PPi + CDP-1,2-didodecanoylglycerol  (cytosol)

124. Phosphatidate phosphatase (n-C12:0) (rxn09062), EC 3.1.3.4
   H2O + 1,2-didodecanoyl-sn-glycerol 3-phosphate → Phosphate + H+ + 1,2-Diacyl-sn-glycerol didodecanoyl  (cytosol)

125. diacylglycerol kinase (n-C12:0) (rxn08294), EC 2.7.1.107
   ATP + 1,2-Diacyl-sn-glycerol didodecanoyl → ADP + 1,2-didodecanoyl-sn-glycerol 3-phosphate  (cytosol)

126. Lysophospholipase L1 (2-acylglycerophosphotidate, n-C12:0) (periplasm) (rxn08796), EC 3.1.1.5
   H2O + 1-dodecanoyl-sn-glycerol 3-phosphate → H+ + Glycerol-3-phosphate + ddca  (cytosol)

127. Glycerone phosphate phosphohydrolase (alkaline optimum) (rxn00743), EC 3.1.3.1
   H2O + Glycerone-phosphate → Phosphate + H+ + Glycerone  (cytosol)

128. 2-Methylpropanoyl-CoA CoA-carbonylmutase (rxn00877), EC 5.4.99.13
   Isobutyryl-CoA ⇌ Butyryl-CoA  (cytosol)

129. sn-Glycero-3-phospho-1-inositol glycerophosphohydrolase (rxn00889), EC 3.1.4.44, 3.1.4.46
   H2O + sn-glycero-3-Phospho-1-inositol → Glycerol-3-phosphate + L-Inositol  (cytosol)

130. 5-Methyltetrahyfrofolate:(acceptor) oxidoreductase (rxn00909), EC 1.5.1.20, 1.7.99.5
   5-10-Methylenetetrahydrofolate + FADH2 ⇌ FAD + 5-Methyltetrahydrofolate  (cytosol)

131. Phenol sulfate sulfohydrolase (rxn00925), EC 3.1.6.1
   H2O + Arylsulfate → Sulfate + H+ + Phenol  (cytosol)

132. Cystathionine L-homocysteine-lyase (deaminating) (rxn00950), EC 4.4.1.8
   H2O + Cystathionine ⇌ NH3 + Pyruvate + Homocysteine  (cytosol)

133. 2-Acetolactate pyruvate-lyase (carboxylating) (rxn02185), EC 2.2.1.6
   TPP + ALCTT ⇌ Pyruvate + 2-Hydroxyethyl-ThPP  (cytosol)

134. rxn05938, EC 1.2.7.1
   CoA + Pyruvate + Oxidizedferredoxin → CO2 + Acetyl-CoA + H+ + Reducedferredoxin  (cytosol)

135. Acetyl-CoA:maltose O-acetyltransferase (rxn01133), EC 2.3.1.79
   Acetyl-CoA + Maltose → CoA + Acetyl-maltose  (cytosol)

136. Acetyl-CoA:chloramphenicol O3-acetyltransferase (rxn02199), EC 2.3.1.28
   Acetyl-CoA + Chloramphenicol → CoA + Chloramphenicol 3-acetate  (cytosol)

137. Acetyl-CoA:N-hydroxyarylamine O-acetyltransferase (rxn02825), EC 2.3.1.118
   Acetyl-CoA + N-Hydroxyarylamine → CoA + N-Acetoxyarylamine  (cytosol)

138. Acyl-CoA:beta-D-galactoside 6-acetyltransferase (rxn06190), EC 2.3.1.18
   Acetyl-CoA + beta-D-Galactoside → CoA + 6-Acetyl-beta-D-galactoside  (cytosol)

139. Acetyl-CoA:carbon-dioxide ligase (ADP-forming) (rxn06673), EC 6.4.1.2
   Acetyl-CoA + Carboxybiotin-carboxyl-carrier protein → Malonyl-CoA + Holo-[carboxylase]  (cytosol)

140. biotin-carboxyl-carrier-protein:carbon-dioxide ligase (ADP-forming) (rxn06672), EC 6.3.4.14
   ATP + H2CO3 + Holo-[carboxylase] ⇌ ADP + Phosphate + H+ + Carboxybiotin-carboxyl-carrier protein  (cytosol)

141. acetyl-CoA:anthranilate acetyltransferase (rxn08034), EC 2.3.1.118
   Acetyl-CoA + Anthranilate → CoA + N-Acetylanthranilate  (cytosol)

142. D-glucose O-acetyltransferase (rxn08607), EC 2.3.1.79
   Acetyl-CoA + D-Glucose → CoA + 6-Acetyl-D-glucose  (cytosol)

143. Acetyl-CoA:N-hydroxyarylamine O-acetyltransferase (rxn11588), EC 2.3.1.118
   Acetyl-CoA + N-Hydroxyarylamine → CoA + N-(Acetyloxy)benzenamine  (cytosol)

144. Acetyl-CoA:histone acetyltransferase (rxn11984), EC 2.3.1.48
   Acetyl-CoA + Histone-L-lysine → CoA + Acetylhistone  (cytosol)

145. acetyl-CoA:phosphinothricin N-acetyltransferase (rxn14279), EC 2.3.1.183
   Acetyl-CoA + Phosphinothricin ⇌ CoA + N-Acetylphinothricin  (cytosol)

146. L-Glutamate:ferredoxin oxidoreductase (transaminating) (rxn05760), EC 1.4.7.1
   2 L-Glutamate + Oxidizedferredoxin ⇌ 2-Oxoglutarate + L-Glutamine + 2 H+ + Reducedferredoxin  (cytosol)

147. 2-oxoglutarate:[dihydrolipoyllysine-residue (rxn01243), EC 1.2.4.2
   2-Oxoglutarate + H+ + Lipoamide → CO2 + S-Succinyldihydrolipoamide  (cytosol)

148. 4-Hydroxy-L-glutamate:2-oxoglutarate aminotransferase (rxn02339), EC 2.6.1.23, 2.6.1.1
   2-Oxoglutarate + 4-Hydroxy-L-glutamate ⇌ L-Glutamate + 4-Hydroxy-2-oxoglutarate  (cytosol)

149. 10-Formyltetrahydrofolate:L-glutamate ligase (ADP-forming) (rxn01210), EC 6.3.2.12, 6.3.2.17
   ATP + L-Glutamate + 10-Formyltetrahydrofolate → ADP + Phosphate + H+ + 10-Formyl-THF-L-glutamate  (cytosol)

150. 10-Formyltetrahydrofolyl L-glutamate:L-glutamate gamma-ligase (rxn06882), EC 6.3.2.17
   ATP + L-Glutamate + 10-Formyl-THF-L-glutamate → ADP + Phosphate + H+ + 10-Formyl-THF-polyglutamate  (cytosol)

151. 2-oxoglutarate synthase (rev) (rxn05939), EC 1.2.7.3
   CO2 + H+ + Succinyl-CoA + Reducedferredoxin ⇌ CoA + 2-Oxoglutarate + Oxidizedferredoxin  (cytosol)

152. rxn11732, EC 1.1.1.95
   NADH + 2-Oxoglutarate + H+ → NAD + 2-Hydroxyglutarate  (cytosol)

153. 2-oxobutanoate:ferredoxin 2-oxidoreductase (CoA-propionylating) (rxn05940), EC 1.2.7.1, 1.2.7.2
   CoA + 2-Oxobutyrate + Oxidizedferredoxin ⇌ CO2 + H+ + Propionyl-CoA + Reducedferredoxin  (cytosol)

154. 3-(indol-3-yl)pyruvate:ferredoxin oxidoreductase (rxn07193), EC 1.2.7.8
   CO2 + H+ + S-2-(Indol-3-yl)acetyl-CoA + Reducedferredoxin → CoA + Indolepyruvate + Oxidizedferredoxin  (cytosol)

155. PDH2 (rxn10951), EC 1.2.7.1
   CoA + Pyruvate + FMN + H+ → CO2 + Acetyl-CoA + FMNH2  (cytosol)

156. TMDSf (rxn11007), EC 2.1.1.45
   5-10-Methylenetetrahydrofolate + dUMP + FMNH2 ⇌ FMN + Tetrahydrofolate + dTMP  (cytosol)

157. rxn90005, EC 2.7.1.40
   Pyruvate + TTP ⇌ Phosphoenolpyruvate + dTDP  (cytosol)

158. (S)-2-Aceto-2-hydroxybutanoate pyruvate-lyase (carboxylating) (rxn03194), EC 2.2.1.6
   2-Oxobutyrate + 2-Hydroxyethyl-ThPP → TPP + 2-Aceto-2-hydroxybutanoate  (cytosol)

159. D-xylulose-5-phosphate:thiamin diphosphate (rxn04676), EC 2.2.1.1, 2.2.1.3
   TPP + D-Xylulose5-phosphate ⇌ Glyceraldehyde3-phosphate + 2-(1,2-Dihydroxyethyl)-TPP  (cytosol)

160. D-Sedoheptulose-7-phosphate:thiamin diphosphate (rxn04678), EC 2.2.1.1
   TPP + Sedoheptulose7-phosphate ⇌ ribose-5-phosphate + 2-(1,2-Dihydroxyethyl)-TPP  (cytosol)

161. S-(5-deoxy-D-ribos-5-yl)-L-homocysteine homocysteine-lyase (rxn00955), EC 4.4.1.21
   H2O + S-Ribosylhomocysteine → D-Ribose + Homocysteine  (cytosol)

162. citrate hydro-lyase (rxn00973), EC 4.2.1.3
   Citrate ⇌ Isocitrate  (cytosol)

163. Lactose 6-phosphate galactohydrolase (rxn01228), EC 3.2.1.23
   H2O + Lactose-6-phosphate → Phosphate + H+ + LACT  (cytosol)

164. Lactose galactohydrolase (rxn00816), EC 3.2.1.108, 3.2.1.23
   H2O + LACT → D-Glucose + Galactose  (cytosol)

165. Glucokinase (rxn09502), EC 2.7.1.2
   ATP + D-Glucose → ADP + beta-D-Glucose 6-phosphate  (cytosol)

166. beta-glucosidase (methyl-alpha-D-glucoside) (rxn09978), EC 3.2.1.21
   H2O + alpha-Methyl-D-glucoside ⇌ D-Glucose + Methanol  (cytosol)

167. beta-glucosidase (rxn09979), EC 3.2.1.21
   H2O + beta-Methylglucoside ⇌ D-Glucose + Methanol  (cytosol)

168. Protein-L-glutamate-O4-methyl-ester acylhydrolase (rxn06196), EC 3.1.1.61
   H2O + Protein glutamate methyl ester ⇌ H+ + Methanol + Protein glutamate  (cytosol)

169. S-Adenosyl-L-methionine:protein-L-glutamate O-methyltransferase (rxn06195), EC 2.1.1.80
   S-Adenosyl-L-methionine + Protein glutamate → S-Adenosyl-homocysteine + Protein glutamate methyl ester  (cytosol)

170. butanoate:NAD+ delta2-oxidoreductase (rxn01237), EC 1.3.1.31
   NADH + H+ + 2-Butenoate → NAD + Butyrate  (cytosol)

171. CTP:Sedoheptulose 7-phosphate 1-phosphotransferase (rxn01346), EC 2.7.1.11
   CTP + Sedoheptulose7-phosphate → CDP + Sedoheptulose 1,7-bisphosphate  (cytosol)

172. UTP:Sedoheptulose 7-phosphate 1-phosphotransferase (rxn01347), EC 2.7.1.11
   UTP + Sedoheptulose7-phosphate → UDP + Sedoheptulose 1,7-bisphosphate  (cytosol)

173. ITP:Sedoheptulose 7-phosphate 1-phosphotransferase (rxn01348), EC 2.7.1.11
   ITP + Sedoheptulose7-phosphate → IDP + Sedoheptulose 1,7-bisphosphate  (cytosol)

174. 2-Oxoadipate:lipoamde 2-oxidoreductase(decarboxylating and (rxn01424), EC 1.2.4.2
   H+ + Lipoamide + 2-Oxoadipate → CO2 + S-Glutaryldihydrolipoamide  (cytosol)

175. N-Sulfo-D-glucosamine sulfohydrolase (rxn01441), EC 3.10.1.1
   H2O + N-Sulfo-D-glucosamine → Sulfate + GLUM  (cytosol)

176. 3-Hydroxy-2-methylpropanoate:NAD+ oxidoreductase (rxn01480), EC 1.1.1.31, 1.1.1.35
   NADH + H+ + 3-Oxo-2-methylpropanoate → NAD + 3-Hydroxyisobutyrate  (cytosol)

177. Pyrimidine-5'-nucleotide phosphoribo(deoxyribo)hydrolase (rxn01562), EC 3.2.2.10
   H2O + Pyrimidine 5'-nucleotide → 3 H+ + ribose-5-phosphate + Pyrimidine  (cytosol)

178. Purine nucleoside:orthophosphate ribosyltransferase (rxn01684), EC 2.4.2.1
   Phosphate + H+ + Nebularine ⇌ Purine + Ribose 1-phosphate  (cytosol)

179. Shikimate:NADP+ 5-oxidoreductase (rxn01741), EC 1.1.1.25
   NADPH + H+ + 5-Dehydroshikimate → NADP + Shikimate  (cytosol)

180. L-Arabinono-1,5-lactone lactonohydrolase (rxn01829), EC 3.1.1.17
   H2O + L-Arabinono-1,5-lactone → H+ + L-Arabinonate  (cytosol)

181. 2-Acyl-sn-glycero-3-phosphocholine acylhydrolase (rxn01982), EC 3.1.1.5
   H2O + 3-Lysolecithin → Carboxylic acid + H+ + Glycerophosphocholine  (cytosol)

182. D-O-Phosphoserine phosphohydrolase (rxn02046), EC 3.1.3.3
   H2O + D-O-Phosphoserine → Phosphate + H+ + D-Serine  (cytosol)

183. dTDPglucose 4-epimerase (rxn02138), EC 5.1.3.2
   dTDPglucose ⇌ dTDP-galactose  (cytosol)

184. 2-Acetolactate methylmutase (rxn02187), EC 5.4.99.3, 1.1.1.86
   2-Oxo-3-hydroxyisovalerate → ALCTT  (cytosol)

185. 3'-Ribonucleotide phosphohydrolase (rxn02195), EC 3.1.3.6
   H2O + 3'-Ribonucleotide → Phosphate + H+ + Ribonucleoside  (cytosol)

186. (2R,3S)-2,3-dimethylmalate hydro-lyase (dimethylmaleate-forming) (rxn02203), EC 4.2.1.85
   (2R,3S)-2,3-Dimethylmalate ⇌ H2O + Dimethylmaleic acid  (cytosol)

187. Nucleoside-2',3'-cyclic-phosphate 3'-nucleotidohydrolase (rxn02454), EC 3.1.4.16
   H2O + 2',3'-Cyclic nucleotide → Nucleoside 3'-phosphate  (cytosol)

188. Hydrogen selenide:NADP+ oxidoreductase (rxn02570), EC 1.8.1.2
   4 NADPH + 2 H+ + Selenite → 3 H2O + 4 NADP + Selenide  (cytosol)

189. Galactosylglycerol galactohydrolase (rxn02581), EC 3.2.1.23
   H2O + Galactosylglycerol → Glycerol + Galactose  (cytosol)

190. (S,S)-Butane-2,3-diol:NAD+ oxidoreductase (rxn02632), EC 1.1.1.76
   NAD + (S,S)-2,3-Butanediol ⇌ NADH + H+ + (S)-Acetoin  (cytosol)

191. N-Acetylmuramoyl-Ala amidohydrolase (rxn02875), EC 3.5.1.28
   H2O + N-Acetylmuramoyl-Ala ⇌ L-Alanine + N-Acetyl-D-muramoate  (cytosol)

192. N-Acetylmuramoyl-Ala amidohydrolase (rxn14346), EC 3.5.1.28
   H2O + N-Acetylmuramoyl-Ala ⇌ L-Alanine + N-Acetylmuramate  (cytosol)

193. O-Succinylbenzoyl-CoA 1,4-dihydroxy-2-naphthoate-lyase (rxn02898), EC 4.1.3.36
   Succinylbenzoyl-CoA → CoA + 1-4-Dihydroxy-2-naphthoate  (cytosol)